Heme A biosynthesis in Candidatus Accumulibacter phosphatis

Class: Porphyrin-containing compound metabolism. Proteins placed by automatic annotation (unreviewed entries).

Sub-pathway: heme A from heme O
Step 1 of 1: heme a synthase (EC 1.17.99.9). Genes: ctaA (ACCUM_0634, A0A5S4EK46)
  Fe(II)-heme o + 2 A + H2O = Fe(II)-heme a + 2 AH2 [RHEA:63388]
